Organism: Mus musculus (translated from human by orthology)

Regulation collected from pathway and interaction resources:
1. Signalling regulators without a cited paper, each activates [this gene product]: Calm1, Calm4, Calm5, Calml3, Plcg1, Plcg2 [Wang]
2. Signalling regulators without a cited paper, each acts on [this gene product]: Stk17b [PhosphoPoint]
3. Ar (Androgen receptor) regulates transcription of [this gene product] [HTRIdb; PMID 20610535]
4. Foxp3 (Forkhead box protein P3) regulates transcription of [this gene product] [HTRIdb; PMID 20554955]
5. Binding partners, no direction known: Slc9a3 [HINT, IntAct; PMID 12576672, 35613257]

Target: Chp1
Identifier: P61022
Protein name: Calcineurin B homologous protein 1